One subsystem of AGORA2 Acidovorax caeni R 24608, a genome-scale metabolic model of Acidovorax caeni R 24608, version 2.01: 18 reactions and 25 genes.

- Aminoacetaldehyde + H2O + NAD+ <=> Glycine + 2 H+ + NADH in the cytosol. aldehyde dehydrogenase (aminoacetaldehyde, nad[c]) (EC 1.2.1.3), encoded by BN2503_RS01310 or BN2503_RS03525 or BN2503_RS18465 or BN2503_RS18665. MetaNetX MNXR27865.
- Acetyl-CoA + Carboxybiotin-carboxyl-carrier protein => Holocarboxylase (biotin covalent bound to Lys residue of apoC) + Malonyl-CoA in the cytosol. Acetyl-CoA:carbon-dioxide ligase (ADP-forming) (EC 6.4.1.2), encoded by BN2503_RS05230 and BN2503_RS01680. MetaNetX MNXR48676.
- CO2 + NADH + Succinyl-CoA => 2-Oxoglutarate + CoA + NAD+ in the cytosol. 2-Oxogluterate synthase (EC 1.2.4.2, 1.8.1.4, 2.3.1.61), encoded by BN2503_RS03825 or BN2503_RS03815 or BN2503_RS03820. MetaNetX MNXR595.
- D-Glyceraldehyde + H+ + NADH <=> Glycerol + NAD+ in the cytosol. alcohol dehydrogenase (glycerol) (EC 1.1.1.1), encoded by BN2503_RS10275 or BN2503_RS13190. MetaNetX MNXR68334.
- 2 Ferricytochrome c + L-lactate => 2 Ferrocytochrome C + 2 H+ + Pyruvate in the cytosol. L-Lactate dehydrogenase, irreversible, encoded by BN2503_RS11200 or BN2503_RS10025 or BN2503_RS08720 or BN2503_RS08065.
- D-lactate + NAD+ <=> H+ + NADH + Pyruvate in the cytosol. D-Lactate Dehydrogenase (EC 1.1.1.28), encoded by BN2503_RS08070. Rhea 16372; KEGG R00704; MetaNetX MNXR101037.
- L-lactate + Ubiquinone-8 => Pyruvate + Ubiquinol-8 in the cytosol. L-Lactate dehydrogenase (ubiquinone) (EC 1.1.2.3), encoded by BN2503_RS08720 or BN2503_RS10025 or BN2503_RS11200 or BN2503_RS08065. MetaNetX MNXR55668.
- L-lactate + Menaquinone 8 => Menaquinol 8 + Pyruvate in the cytosol. L-Lactate dehydrogenase (menaquinone) (EC 1.1.2.3), encoded by BN2503_RS10025 or BN2503_RS08720 or BN2503_RS11200 or BN2503_RS08065. MetaNetX MNXR69304.
- L-malate + NADP+ => CO2 + NADPH + Pyruvate in the cytosol. Malic Enzyme (NADP) (EC 1.1.1.40), encoded by BN2503_RS03565 or BN2503_RS05220. Rhea 18256; KEGG R00216; MetaNetX MNXR101443.
- Dihydroxyacetone phosphate => methylglyoxal + phosphate in the cytosol. Methylglyoxal Synthase (EC 4.2.3.3), encoded by BN2503_RS16340. Rhea 17940; KEGG R01016; MetaNetX MNXR101551.
- Reduced glutathione + methylglyoxal => (R)-S-lactoylglutathionate(1-) in the cytosol. Lactoylglutathione Lyase (EC 4.4.1.5), encoded by BN2503_RS11640. Rhea 19072; KEGG R02530; MetaNetX MNXR100355.
- H2O + (R)-S-lactoylglutathionate(1-) => Reduced glutathione + H+ + D-lactate in the cytosol. Hydroxyacylglutathione Hydrolase (EC 3.1.2.6), encoded by BN2503_RS10160. Rhea 25248; KEGG R01736; MetaNetX MNXR100353.
- 2 Ferricytochrome c + D-lactate => 2 Ferrocytochrome C + 2 H+ + Pyruvate in the cytosol. D-Lactate dehydrogenase irreversible (EC 1.1.2.4, 1.1.2.5), encoded by BN2503_RS08070. MetaNetX MNXR68632.
- D-lactate + Ubiquinone-8 => Pyruvate + Ubiquinol-8 in the cytosol. D-lactate dehydrogenase (EC 1.1.2.4), encoded by BN2503_RS08070. MetaNetX MNXR69308.
- H+ + Oxaloacetate + phosphate <=> CO2 + H2O + Phosphoenolpyruvate in the cytosol. phosphoenolpyruvate carboxylase, reversible (EC 4.1.1.31), encoded by BN2503_RS17380. MetaNetX MNXR4381.
- Acetyl-CoA + phosphate <=> Acetyl phosphate + CoA in the cytosol. phosphotransacetylase (EC 2.3.1.8), encoded by BN2503_RS06835. MetaNetX MNXR4502.
- Acetate + ATP <=> Acetyl phosphate + ADP in the cytosol. acetate kinase (EC 2.7.2.1), encoded by BN2503_RS06830. MetaNetX MNXR390.
- Acetyl phosphate + H2O => Acetate + H+ + phosphate in the cytosol. acylphosphatase (2) (EC 3.6.1.7), encoded by BN2503_RS12430. MetaNetX MNXR461.

Subsystem: Pyruvate metabolism